Clusters of the STRING functional association network
Organism: Faecalibacterium duncaniae

Uncharacterized: EEU95080.1, EEU95081.1, EEU95082.1, EEU95083.1, EEU95084.1, EEU95085.1
Mixed, incl. DNA protection, and Homeobox-like domain superfamily: EEU95060.1, EEU95061.1, EEU95062.1, EEU95063.1, EEU95064.1, EEU95066.1, EEU95067.1, EEU95068.1, EEU95069.1, EEU95070.1
Mixed, incl. DNA protection, and Homeobox-like domain superfamily: EEU95061.1, EEU95062.1, EEU95063.1, EEU95064.1, EEU95066.1
Mixed, incl. 23S rRNA-intervening sequence superfamily, and Coiled coil: EEU94986.1, EEU94987.1, EEU94988.1, EEU94989.1, EEU94991.1, EEU94992.1, EEU94993.1, EEU94994.1, EEU94995.1, EEU94997.1, EEU94998.1, EEU94999.1
Uncharacterized: EEU94988.1, EEU94989.1, EEU94991.1, EEU94992.1, EEU94993.1
RNA-directed DNA polymerase activity, and Transposase activity: EEU97986.1, EEU97549.1, EEU97352.1, EEU96266.1, EEU94996.1
Mixed, incl. Protein deubiquitination, and Domain of unknown function DUF4368: tnpX, EEU97995.1, EEU97996.1, EEU96984.1, repA-3, EEU95842.1, EEU95843.1, EEU95844.1, EEU95845.1, EEU95846.1, EEU95862.1, EEU95863.1, EEU95864.1, EEU95488.1, EEU95489.1, EEU95490.1, EEU95491.1, EEU95493.1, EEU95151.1, EEU94906.1, EEU94908.1
Mixed, incl. Protein deubiquitination, and Domain of unknown function DUF4368: tnpX, EEU97995.1, EEU97996.1, EEU96984.1, repA-3, EEU95862.1, EEU95863.1, EEU95864.1, EEU95488.1, EEU95489.1, EEU95490.1, EEU95491.1, EEU95493.1, EEU95151.1, EEU94906.1, EEU94908.1
Protein deubiquitination: EEU96984.1, repA-3, EEU95151.1, EEU94906.1, EEU94908.1
Mixed, incl. Helix-turn-helix domain, and Domain of unknown function DUF4368: EEU95488.1, EEU95489.1, EEU95490.1, EEU95491.1, EEU95493.1
Mixed, incl. YjjU-like, and Protein of unknown function: EEU95842.1, EEU95843.1, EEU95844.1, EEU95845.1, EEU95846.1
Mostly uncharacterized, incl. Oleate hydratase, and Virulence-associated protein E: EEU96907.1, EEU96908.1, EEU96909.1, EEU96910.1, EEU96911.1, EEU96912.1, EEU96915.1, EEU96916.1, EEU96917.1, EEU96919.1, EEU96829.1, EEU96830.1
Mixed, incl. Oleate hydratase, and Beta-lactamase/transpeptidase-like: EEU96915.1, EEU96916.1, EEU96917.1, EEU96919.1, EEU96829.1, EEU96830.1
Mostly uncharacterized, incl. Virulence-associated protein E: EEU96907.1, EEU96908.1, EEU96909.1, EEU96910.1, EEU96911.1, EEU96912.1
Mixed, incl. Nucleotide excision repair, and DNA biosynthetic process: EEU98135.1, EEU98145.1, EEU98303.1, dnaN, dnaN-2, EEU97783.1, dinB, mfd, EEU97775.1, EEU97646.1, EEU97562.1, EEU97577.1, holA, EEU97445.1, EEU97459.1, uvrA, uvrB, EEU97500.1, EEU97312.1, polA, dnaX, coaBC, uvrC, EEU97151.1, rnhA, dut, priA, EEU96602.1, recG, EEU96587.1, EEU96471.1, EEU96538.1, EEU96544.1, EEU96354.1, polC, recN, radA, EEU95986.1, rnhB, EEU95767.1, EEU95520.1, EEU95521.1, recX, recA, tdk, EEU95468.1, topA, dprA, sbcD, EEU95202.1, EEU95026.1, mltG, EEU95028.1, EEU95029.1, thyX, EEU95031.1, EEU95032.1
Mixed, incl. Nucleotide excision repair, and DNA-directed DNA polymerase activity: EEU98135.1, EEU98145.1, EEU98303.1, dnaN, dnaN-2, dinB, mfd, EEU97775.1, EEU97646.1, EEU97562.1, EEU97577.1, holA, EEU97445.1, EEU97459.1, uvrA, uvrB, EEU97500.1, EEU97312.1, polA, dnaX, uvrC, EEU97151.1, rnhA, priA, EEU96602.1, recG, EEU96587.1, EEU96471.1, EEU96538.1, EEU96544.1, EEU96354.1, polC, recN, radA, EEU95986.1, rnhB, EEU95767.1, EEU95520.1, EEU95521.1, recX, recA, EEU95468.1, topA, dprA, sbcD, EEU95202.1
Mixed, incl. Protein phosphopantetheinylation, and Protein of unknown function DUF3847: EEU95108.1, EEU95109.1, EEU95110.1, EEU95111.1, EEU95112.1
Mixed, incl. DNA-directed DNA polymerase activity, and DNA topoisomerase, type IA, central: EEU98135.1, EEU98145.1, EEU98303.1, dnaN, dnaN-2, dinB, EEU97775.1, holA, EEU97445.1, EEU97459.1, EEU97312.1, polA, dnaX, EEU97151.1, rnhA, priA, EEU96602.1, EEU96471.1, EEU96354.1, polC, EEU95986.1, rnhB, EEU95767.1, EEU95520.1, EEU95521.1, topA, sbcD, EEU95202.1
Mixed, incl. DNA-directed DNA polymerase, and Helicase superfamily c-terminal domain: dnaN, dnaN-2, dinB, EEU97775.1, EEU97312.1, polA, EEU97151.1, EEU96602.1, EEU95767.1, EEU95520.1, EEU95521.1, sbcD, EEU95202.1
DNA clamp superfamily, and DNA-directed DNA polymerase: dnaN, dnaN-2, dinB, EEU97775.1, polA
Mixed, incl. NAD+ nucleosidase activity: EEU94916.1, EEU94917.1, EEU94918.1, EEU94909.1, EEU94910.1
DNA-directed DNA polymerase activity, and Single-stranded DNA-binding protein: EEU98303.1, holA, dnaX, rnhA, priA, EEU96471.1, EEU96354.1, polC, EEU95986.1, rnhB, topA
Single-stranded DNA-binding protein, and RNA-DNA hybrid ribonuclease activity: rnhA, priA, EEU96471.1, EEU96354.1, rnhB, topA
DNA polymerase complex, and Helix-hairpin-helix motif: EEU98303.1, holA, dnaX, polC, EEU95986.1
Mixed, incl. Nucleotide-excision repair, and Horizontal gene transfer: mfd, EEU97646.1, EEU97562.1, EEU97577.1, uvrA, uvrB, EEU97500.1, uvrC, EEU96538.1, EEU96544.1, recN, radA, recX, recA, EEU95468.1, dprA
Nucleotide-excision repair, and DNA recombination and repair protein RecA-like, ATP-binding domain: mfd, EEU97646.1, EEU97562.1, EEU97577.1, uvrA, uvrB, uvrC, recN, radA, recX, recA
Nucleotide-excision repair: mfd, EEU97646.1, EEU97562.1, uvrA, uvrB, uvrC
DNA recombination and repair protein RecA-like, ATP-binding domain, and Autocatalytic cleavage: EEU97577.1, recN, radA, recX, recA
Horizontal gene transfer, and Helix-hairpin-helix motif: EEU97500.1, EEU96538.1, EEU96544.1, EEU95468.1, dprA
Mixed, incl. Deoxyribonucleotide biosynthetic process, and DNA unwinding involved in DNA replication: EEU97783.1, coaBC, dut, tdk, EEU95026.1, mltG, EEU95028.1, EEU95029.1, thyX, EEU95031.1, EEU95032.1
Deoxyribonucleotide biosynthetic process, and Flavoprotein: EEU97783.1, coaBC, dut, tdk, EEU95029.1, thyX
DNA unwinding involved in DNA replication, and Peptidase U32: EEU95026.1, mltG, EEU95028.1, EEU95031.1, EEU95032.1
Mixed, incl. Mismatch repair, and Signal peptidase (SPase) II: mutS2, EEU96010.1, EEU96013.1, lepB, EEU96018.1, EEU96019.1, EEU96020.1, EEU96021.1, ppk1, EEU96023.1, EEU96024.1, EEU96025.1, EEU96026.1, EEU96027.1, miaA, mutL, mutS, EEU96036.1, miaB
Mixed, incl. Signal peptidase (SPase) II, and PLD-like domain: EEU96018.1, EEU96019.1, EEU96020.1, EEU96021.1, ppk1, EEU96023.1, EEU96024.1, EEU96025.1, EEU96026.1, EEU96027.1
Mixed, incl. PLD-like domain, and Peptidase M23: EEU96018.1, EEU96019.1, EEU96020.1, EEU96021.1, ppk1
Signal peptidase (SPase) II, and rRNA pseudouridine synthesis: EEU96023.1, EEU96024.1, EEU96025.1, EEU96026.1, EEU96027.1
Mixed, incl. DNA mismatch repair MutS family, and TRAM domain: mutS2, miaA, mutL, mutS, EEU96036.1, miaB
Mixed, incl. Ribonucleoside monophosphate biosynthetic process, and Nitrogen metabolism: argF, carB, carA, pyrE, pyrD, EEU98013.1, pyrF, EEU98016.1, purC, EEU97893.1, trxA, EEU97637.1, gltA, deoD, EEU97111.1, EEU97112.1, hpt, tilS, tilS-2, folD, EEU97108.1, fchA, EEU97088.1, purE, purF, purM, purN, EEU97002.1, EEU97003.1, purD, EEU97005.1, EEU97006.1, purB, EEU96977.1, EEU97001.1, EEU96920.1, EEU96831.1, EEU96808.1, EEU96742.1, EEU96747.1, fhs, EEU96537.1, EEU96207.1, EEU96209.1, EEU96211.1, EEU96212.1, EEU95949.1, pyrI, glnA, EEU95934.1, EEU95935.1, EEU95897.1, EEU95716.1, EEU95717.1, EEU95817.1, purA, EEU95295.1, xpt, prs
Ribonucleoside monophosphate biosynthetic process, and Nitrogen metabolism: argF, carB, carA, pyrE, pyrD, EEU98013.1, pyrF, EEU98016.1, purC, EEU97893.1, trxA, EEU97637.1, gltA, folD, EEU97108.1, fchA, EEU97088.1, purE, purF, purM, purN, EEU97002.1, EEU97003.1, purD, EEU97005.1, EEU97006.1, purB, EEU96977.1, EEU96831.1, EEU96742.1, EEU96747.1, fhs, EEU96207.1, EEU96209.1, EEU96211.1, EEU96212.1, EEU95949.1, pyrI, glnA, EEU95934.1, EEU95935.1, EEU95897.1, EEU95716.1, EEU95717.1, EEU95817.1, purA, EEU95295.1, prs
Ribonucleoside monophosphate biosynthetic process, and Nitrogen metabolism: argF, carB, carA, pyrE, pyrD, EEU98013.1, pyrF, EEU98016.1, purC, EEU97893.1, trxA, EEU97637.1, gltA, purE, purF, purM, purN, EEU97002.1, EEU97003.1, purD, EEU97005.1, EEU97006.1, purB, EEU96977.1, EEU96831.1, EEU96742.1, EEU96747.1, EEU96207.1, EEU96209.1, EEU96211.1, EEU96212.1, EEU95949.1, pyrI, glnA, EEU95934.1, EEU95935.1, EEU95897.1, EEU95817.1, purA, EEU95295.1, prs
